S-adenosyl-L-methionine cycle II

Organism: Glycine max
Source: SoyCyc table of 20230103 (computationally predicted pathway/genome database)

Identifier: PWY-5041
Synonyms: activated methyl cycle; SAM cycle
Pathway class: S-adenosyl-L-methionine Biosynthesis
Evidence in the reference record: computational

Summary (from the reference record of this pathway):
About 20% of methionine is used as a building block of proteins, and the rest of the methionine pool is converted to S-adenosyl-L-methionine (SAM) which is a methyl donor used for many cellular transmethylation reactions. Utilization of the methyl group of SAM is coupled by recycling of the homocysteinyl moiety and regeneration of methionine via the S-adenosyl-L-methionine cycle II (SAM cycle), also known as the activated methyl cycle. Within the SAM cycle, upon donating the methyl group, SAM is converted to S-adenosyl-L-homocysteine (SAH). SAH is then hydrolyzed to homocysteine by SAH hydrolase. The SAH hydrolase reaction is reversible and the equilibrium favors the synthesis of SAH not the hydrolysis of SAH. Thus removal of the hydrolysis products, homocysteine and adenosine, is critical to continual the SAM cycle, which is achieved by metabolizing homocysteine to methione via methione synthase. SAM is then regenerated from methionine to finish the cycle. The pathway is believed to occur universally in many organisms and is located in the cytosol[PMID 15024005]. The SAM cycle was shown to operate in young tea leaves where caffeine biosynthesis also occurs. The methyl group donated by SAM and the adenosine released from SAH were both incorporated to caffeine [PMID 11418110]. The methyl group is used in the three N-methylation steps of caffeine biosynthesis, whereas adenosine is one of the sources of the purine ring of caffeine.

Reactions in order:
1. ATP + L-methionine + H2O => S-adenosyl-L-methionine + phosphate + diphosphate (EC 2.5.1.6; S-ADENMETSYN-RXN)
   enzyme: methionine adenosyltransferase, encoded by Glyma.17G039100, Glyma.17G039000, Glyma.10G054500, Glyma.10G144300, Glyma.15G190500, Glyma.07G233800, Glyma.13G141600, Glyma.03G223000, Glyma.03G184000, Glyma.19G184700, Glyma.19G220200
   follows step 4
2. S-adenosyl-L-methionine + a demethylated methyl acceptor => S-adenosyl-L-homocysteine + a methylated methyl acceptor + H+ (EC 2.1.1; RXN-7605)
   no enzyme is linked to this step in the database
3. S-adenosyl-L-homocysteine + H2O => L-homocysteine + adenosine (EC 3.3.1.1; ADENOSYLHOMOCYSTEINASE-RXN)
   enzyme: adenosylhomocysteinase, encoded by Glyma.08G108800, Glyma.11G254700, Glyma.05G152000
4. 5-methyltetrahydropteroyl tri-L-glutamate + L-homocysteine => tetrahydropteroyl tri-L-glutamate + L-methionine (EC 2.1.1.14; HOMOCYSMET-RXN)
   enzyme: cobalamin-independent homocysteine transmethylase, encoded by Glyma.16G038300, Glyma.17G184900, Glyma.17G188100, Glyma.20G055900, Glyma.13G028400, Glyma.05G090100, Glyma.19G114500

Genes (21): Glyma.17G039100, Glyma.17G039000, Glyma.10G054500, Glyma.10G144300, Glyma.15G190500, Glyma.07G233800, Glyma.13G141600, Glyma.03G223000, Glyma.03G184000, Glyma.19G184700, Glyma.19G220200, Glyma.08G108800, Glyma.11G254700, Glyma.05G152000, Glyma.16G038300, Glyma.17G184900, Glyma.17G188100, Glyma.20G055900, Glyma.13G028400, Glyma.05G090100, Glyma.19G114500
